Tyrosine metabolism - Nostoc piscinale
KEGG pathway npz00350
Organism: Nostoc piscinale (Prokaryotes > Bacteria > Cyanobacteriota > Nostoc)
The steps and any description are KEGG's general ones. This genome's genes are matched to them by orthology.
Only part of this genome's gene assignments is listed here.
Class: Metabolism > Amino acid metabolism

Reactions
  3-(4-Hydroxyphenyl)pyruvate => Homogentisate. 3-(4-Hydroxyphenyl)pyruvate + Oxygen <=> Homogentisate + CO2 (R02521, EC 1.13.11.27). Catalysed by 4-hydroxyphenylpyruvate dioxygenase: ACX27_07570.
  Tyramine => 4-Hydroxyphenylacetaldehyde. Tyramine + H2O + Oxygen <=> 4-Hydroxyphenylacetaldehyde + Ammonia + Hydrogen peroxide (R02382, EC 1.4.3.21). Catalysed by primary-amine oxidase: ACX27_05060.
  Dopamine => 3,4-Dihydroxyphenylacetaldehyde. Dopamine + H2O + Oxygen <=> 3,4-Dihydroxyphenylacetaldehyde + Ammonia + Hydrogen peroxide (R04300, EC 1.4.3.21). Catalysed by primary-amine oxidase: ACX27_05060.
  3,4-Dihydroxyphenylethyleneglycol <=> 3,4-Dihydroxymandelaldehyde. 3,4-Dihydroxyphenylethyleneglycol + NAD+ <=> 3,4-Dihydroxymandelaldehyde + NADH + H+ (R04880, EC 1.1.1.1). Catalysed by alcohol dehydrogenase, propanol-preferring: ACX27_03235.
